Vitamin B6 metabolism in Psychrobacter glaciei
Subsystem of Psychrobacter_glaciei_S33_bc28__testmultiplegenomes_RAST_fbamodel_SEED_model (TheMEMOLab/SalmonMicrobialGenomeAtlas_SMGA), a genome-scale metabolic model of Psychrobacter glaciei. It holds 8 reactions and 6 genes.
The model file names no subsystems; reactions are grouped by the subsystem or pathway that their identifiers have in BiGG, VMH, KEGG or MetaCyc, so a group may be only a fragment of its pathway.

reaction | equation | compartment | EC | gene rule | PMID
pyridoxine 5'-phosphate synthase | 1-deoxy-D-xylulose5-phosphate + 3-Amino-2-oxopropyl phosphate -> 2 H2O + Phosphate + H+ + Pyridoxine phosphate | cytosol_0 | 2.6.99.2 | Psychrobacter_glaciei_S33_bc28__testmultiplegenomes.RAST.CDS.2018 | -
Pyridoxine 5-phosphate:oxygen oxidoreductase (deaminating) | O2 + Pyridoxine phosphate -> Pyridoxal phosphate + H2O2 | cytosol_0 | 1.4.3.5 | Psychrobacter_glaciei_S33_bc28__testmultiplegenomes.RAST.CDS.2 | -
Pyridoxamine-5'-phosphate:oxygen oxidoreductase (deaminating) | H2O + O2 + Pyridoxamine phosphate -> NH3 + Pyridoxal phosphate + H2O2 | cytosol_0 | 1.4.3.5 | Psychrobacter_glaciei_S33_bc28__testmultiplegenomes.RAST.CDS.2 | -
NAD-dependent threonine 4-phosphate dehydrogenase | NAD + 4-(Phosphonooxy)-threonine <-> NADH + H+ + 2-Amino-3-oxo-4-phosphonooxybutyrate | cytosol_0 | 1.1.1.262 | Psychrobacter_glaciei_S33_bc28__testmultiplegenomes.RAST.CDS.490 | -
4-phospho-D-erythronate:NAD+ 2-oxidoreductase | NAD + 4-Phosphoerythronate <-> NADH + H+ + 2-Oxo-3-hydroxy-4-phosphobutanoate | cytosol_0 | 1.1.1.290 | Psychrobacter_glaciei_S33_bc28__testmultiplegenomes.RAST.CDS.2120 | -
O-Phospho-4-hydroxy-L-threonine:2-oxoglutarate aminotransferase | 2-Oxoglutarate + 4-(Phosphonooxy)-threonine <-> L-Glutamate + 2-Oxo-3-hydroxy-4-phosphobutanoate | cytosol_0 | 2.6.1.52 | Psychrobacter_glaciei_S33_bc28__testmultiplegenomes.RAST.CDS.460 | -
O-Phospho-4-hydroxy-L-threonine phospho-lyase (adding water) | H2O + 4-(Phosphonooxy)-threonine -> Phosphate + 4-Hydroxy-L-threonine | cytosol_0 | 4.2.3.1 | Psychrobacter_glaciei_S33_bc28__testmultiplegenomes.RAST.CDS.1732 | -
ATP:pyridoxal 5'-phosphotransferase | ATP + Pyridoxal -> Pyridoxal phosphate + H+ + ADP | cytosol_0 | 2.7.1.35 | unknown gene | -

Genes: Psychrobacter_glaciei_S33_bc28__testmultiplegenomes.RAST.CDS.2018, Psychrobacter_glaciei_S33_bc28__testmultiplegenomes.RAST.CDS.2, Psychrobacter_glaciei_S33_bc28__testmultiplegenomes.RAST.CDS.490, Psychrobacter_glaciei_S33_bc28__testmultiplegenomes.RAST.CDS.2120, Psychrobacter_glaciei_S33_bc28__testmultiplegenomes.RAST.CDS.1732, Psychrobacter_glaciei_S33_bc28__testmultiplegenomes.RAST.CDS.460